IMP biosynthesis via salvage pathway in Chlamydomonas eustigma

Class: Purine metabolism. Proteins placed by automatic annotation (unreviewed entries).

Sub-pathway: IMP from hypoxanthine
Step 1 of 1: hypoxanthine phosphoribosyltransferase (EC 2.4.2.8). Genes: CEUSTIGMA_g6929.t1 (A0A250X8S9), CEUSTIGMA_g6975.t1 (A0A250X8Y3)
  IMP + diphosphate = hypoxanthine + 5-phospho-alpha-D-ribose 1-diphosphate [RHEA:17973]

Not placed at a step:
Other members. Genes: CEUSTIGMA_g84.t1 (A0A250WP73)
